L-threonine biosynthesis in Roseovarius spongiae

Class: Amino-acid biosynthesis. Proteins placed by automatic annotation (unreviewed entries).

Sub-pathway: L-threonine from L-aspartate
Step 1 of 5: aspartate kinase (EC 2.7.2.4). Genes: D6850_03375 (A0A3A8BB82)
  L-aspartate + ATP = 4-phospho-L-aspartate + ADP [RHEA:23776]
Step 2 of 5: aspartate-semialdehyde dehydrogenase (EC 1.2.1.11). Genes: asd (D6850_01775, A0A3A8BAR0)
  L-aspartate 4-semialdehyde + phosphate + NADP(+) = 4-phospho-L-aspartate + NADPH + H(+) [RHEA:24284]
Step 5 of 5: threonine synthase (EC 4.2.3.1). Genes: D6850_02090 (A0A3A8B448)
  O-phospho-L-homoserine + H2O = L-threonine + phosphate [RHEA:10840]

Not placed at a step:
Other members. Genes: D6850_02960 (A0A3A8AXP1)
